Organism: Pseudohaemophilus paraphrohaemolyticus. Proteins placed by automatic annotation (unreviewed entries).

Other members. Genes: purR (DPV92_09540, A0A369ZLP9)

Pathway: purine nucleotide biosynthesis (purine metabolism) in Pseudohaemophilus paraphrohaemolyticus.
